A KEGG organism pathway
Organism: Lycorma delicatula (spotted lanternfly) (Eukaryotes > Animals > Insects > other Insecta)
Derived from the reference map by orthology, which does not show that the pathway is active here.
Only part of this genome's gene assignments is listed here.

## Interactions and regulation (reference wiring, genes placed by orthology)
Key: -> activation, -| inhibition, => induced expression, =| repressed expression, --- binding, -+- dissociation, ..> indirect effect, -/- lost interaction, ... state change.
fng -> N (inhibition)
N -> dx
N is linked to Su(H) via Notch intracellular domain
Su(H) --- Bx42
Su(H) => 142317652 [HEY]
Delta -> N
Ser -> N (inhibition)
Tace -> N
numb -| N
the complex of aph-1 + Psn + pen-2 + Nct -> N
nej/Gcn5 -> Su(H)
dsh -| N
the complex of HDAC1 + CtBP -| Su(H)
the complex of HDAC1 + gro/142327837 [GRO] -| Su(H)
HDAC1 -| Su(H)
142326756 [ATXN1] -| Su(H)

## Genes
dsh (142325039): segment polarity protein dishevelled [K02353]
N (142328419): Notch 1 [K02599]
CtBP (142325834): C-terminal binding protein [K04496; EC 1.1.1.428]
gro (142322127): groucho [K04497]
142327837: groucho [K04497]
nej (142320534): E1A/CREB-binding protein [K04498; EC 2.3.1.48]
Psn (142325198): presenilin 1 [K04505; EC 3.4.23.-]
fng (142324196): fringe [K05948; EC 2.4.1.222]
Delta (142327502): delta [K06051]
Ser (142325284): jagged-1 [K06052]
Su(H) (142318848): recombining binding protein suppressor of hairless [K06053]
numb (142326268): numb [K06057]
dx (142323784): deltex [K06058; EC 2.3.2.27]
Tace (142329781): disintegrin and metalloproteinase domain-containing protein 17 [K06059; EC 3.4.24.86]
Gcn5 (142322366): (RefSeq) gcn5 acetyltransferase [K06062; EC 2.3.1.48]
Bx42 (142319203): SNW domain-containing protein 1 [K06063]
HDAC1 (142326758): histone deacetylase 1/2 [K06067; EC 3.5.1.98]
pen-2 (142332944): presenilin enhancer 2 [K06170]
Nct (142321659): nicastrin [K06171]
aph-1 (142333779): gamma-secretase subunit APH-1 [K06172]
142317652: hairy and enhancer of split related with YRPW motif [K09091]
142326756: ataxin-1 [K23616]

Name of this pathway: Notch signaling pathway - Lycorma delicatula (spotted lanternfly)
KEGG pathway lda04330
Class: Environmental Information Processing > Signal transduction

The Notch signaling pathway is an evolutionarily conserved, intercellular signaling mechanism essential for proper embryonic development in all metazoan organisms in the Animal kingdom. The Notch proteins (Notch1-Notch4 in vertebrates) are single-pass receptors that are activated by the Delta (or Delta-like) and Jagged/Serrate families of membrane-bound ligands. They are transported to the plasma membrane as cleaved, but otherwise intact polypeptides. Interaction with ligand leads to two additional proteolytic cleavages that liberate the Notch intracellular domain (NICD) from the plasma membrane. The NICD translocates to the nucleus, where it forms a complex with the DNA binding protein CSL, displacing a histone deacetylase (HDAc)-co-repressor (CoR) complex from CSL. Components of an activation complex, such as MAML1 and histone acetyltransferases (HATs), are recruited to the NICD-CSL complex, leading to the transcriptional activation of Notch target genes.
